One subsystem of AGORA2 Trabulsiella guamensis ATCC 49490, a genome-scale metabolic model of Trabulsiella guamensis ATCC 49490, version 2.01: 17 reactions and 17 genes.

1. Formate Dehydrogenase, EC 1.2.1.2
   Formate + Nicotinamide adenine dinucleotide => Carbon dioxide + Nicotinamide adenine dinucleotide - reduced  (cytosol)
   Genes: g.244739.CDS.318 or g.244739.CDS.11 or g.244739.CDS.49 or g.244739.CDS.4293 or g.244739.CDS.4169 or g.244739.CDS.4323 or g.244739.CDS.4536

2. Glyoxylate synthase, reversible, EC 2.3.3.9
   Coenzyme A + proton + L-malate <=> Acetyl-CoA + glyoxylate + Water  (cytosol)
   Genes: g.244739.CDS.2453

3. Glyoxylate Oxidase
   glyoxylate + Water + Nicotinamide adenine dinucleotide => 2 proton + Nicotinamide adenine dinucleotide - reduced + oxalate(2-)  (cytosol)
   Genes: g.244739.CDS.4402

4. hydroxypyruvate isomerase, EC 5.3.1.22
   3-hydroxypyruvate <=> 2-Hydroxy-3-oxopropanoate  (cytosol)
   Genes: g.244739.CDS.3485

5. tartronate semialdehyde reductase irreversible
   2-Hydroxy-3-oxopropanoate + proton + Nicotinamide adenine dinucleotide - reduced => D-glycerate + Nicotinamide adenine dinucleotide  (cytosol)
   Genes: g.244739.CDS.1854 or g.244739.CDS.1854

6. Glycerate Kinase, EC 2.7.1.165, 2.7.1.31
   ATP + D-glycerate => D-Glycerate 2-phosphate + ADP + proton  (cytosol)
   Genes: g.244739.CDS.2502

7. tartronate semialdehyde reductase, NADP, EC 1.1.1.60
   2-Hydroxy-3-oxopropanoate + proton + Nicotinamide adenine dinucleotide phosphate - reduced <=> D-glycerate + Nicotinamide adenine dinucleotide phosphate  (cytosol)
   Genes: g.244739.CDS.1854 or g.244739.CDS.1854

8. lacaldehyde reductase (S-propane-1,2-diol forming), EC 1.1.1.77
   proton + (S)-lactaldehyde + Nicotinamide adenine dinucleotide - reduced <=> (S)-propane-1,2-diol + Nicotinamide adenine dinucleotide  (cytosol)

9. Phosphoglycolate Phosphatase, EC 3.1.3.18
   2-phosphonatoglycolate(3-) + Water => glycolate + hydrogenphosphate  (cytosol)
   Genes: g.244739.CDS.3715

10. Glycolate oxidase, EC 1.1.3.15
   glycolate + O2 => glyoxylate + Hydrogen peroxide  (cytosol)
   Genes: g.244739.CDS.699 and unknown gene

11. Glycolate oxidase, EC 1.1.3.15
   glycolate + Ubiquinone-8 => glyoxylate + Ubiquinol-8  (cytosol)
   Genes: unknown genes and g.244739.CDS.699

12. Glycolate oxidase, EC 1.1.3.15
   glycolate + Menaquinone 8 => glyoxylate + Menaquinol 8  (cytosol)
   Genes: unknown gene and g.244739.CDS.699 and unknown gene

13. Glycolate oxidase, EC 1.1.3.15
   2-Demethylmenaquinone 8 + glycolate => 2-Demethylmenaquinol 8 + glyoxylate  (cytosol)
   Genes: unknown gene and g.244739.CDS.699 and unknown gene

14. (R,R)-tartrate carboxy-lyase (D-glycerate-forming), irreversible
   proton + L-tartrate => Carbon dioxide + D-glycerate  (cytosol)
   Genes: g.244739.CDS.4043 and g.244739.CDS.4043

15. L(+)-tartrate dehydratase, EC 4.2.1.32
   L-tartrate => Water + Oxaloacetate  (cytosol)
   Genes: g.244739.CDS.841 or g.244739.CDS.775

16. tartrate dehydrogenase, EC 1.1.1.93
   Nicotinamide adenine dinucleotide + L-tartrate <=> proton + Nicotinamide adenine dinucleotide - reduced + Oxaloglycolate  (cytosol)
   Genes: (g.244739.CDS.4043 and g.244739.CDS.4043) or g.244739.CDS.4043

17. meso-Tartaric acid:NAD+ oxidoreductase, EC 1.1.1.93
   Nicotinamide adenine dinucleotide + meso-Tartrate <=> proton + Nicotinamide adenine dinucleotide - reduced + Oxaloglycolate  (cytosol)
   Genes: (g.244739.CDS.4043 and g.244739.CDS.4043) or g.244739.CDS.4043

Subsystem: Glyoxylate and dicarboxylate metabolism